Organism: Humulus lupulus
Source: HopCyc enzyme list, placed on PMN pathways by enzyme name (computationally predicted pathway/genome database)

Reactions in order:
1. pyruvate + phosphate + ATP <=> H+ + phosphoenolpyruvate + AMP + diphosphate (EC 2.7.9.1)
   enzyme: pyruvate phosphate dikinase, encoded by 000003F.G158
   follows step 6, 5
2. phosphoenolpyruvate + hydrogen carbonate => phosphate + oxaloacetate (EC 4.1.1.31)
   enzyme: phosphoenolpyruvate carboxylase, encoded by 002363F.G10, 000569F.G26, 000009F.G73, 000009F.G74, 000569F.G25
3. H+ + NADPH + oxaloacetate <=> (S)-malate + NADP+ (EC 1.1.1.82)
   enzyme: malate dehydrogenase (NADP), encoded by 004837F.G9, 001331F.G5, 002576F.G2, 002013F.G10, 002576F.G3, 001761F.G6, 005197F.G13
4. (S)-malate => (S)-malate [out]
   no enzyme is linked to this step in the database
5. (S)-malate + NADP+ => pyruvate + CO2 + NADPH (EC 1.1.1.40)
   enzyme: malate dehydrogenase, encoded by 004837F.G9, 001331F.G5, 002576F.G2, 002335F.G14, 000168F.G38, 002013F.G10, 000694F.G53, 006396F.G3, 002491F.G10, 001838F.G3, 003727F.G16, 001157F.G13, 002576F.G3, 001761F.G6, 000413F.G9, 005197F.G13
   follows step 3
6. pyruvate [in] => pyruvate [out] (location: inner membrane (sensu Gram-negative Bacteria))
   no enzyme is linked to this step in the database
7. hydrogen carbonate + H+ <=> CO2 + H2O (EC 4.2.1.1)
   enzyme: carbonic anhydrase, encoded by 001438F.G25, 002157F.G10, 001814F.G10, 005331F.G4, 004752F.G6, 000849F.G10, 001438F.G24, 001438F.G26, 000679F.G12, 000004F.G129, 004120F.G10, 001814F.G2, 002738F.G9, 000988F.G8, 004393F.G9, 001621F.G23, 001438F.G23, 000500F.G39, 001438F.G27, 001218F.G23, 000988F.G23, 000217F.G3, 000130F.G64, 001621F.G17

Genes (46): 000003F.G158, 002363F.G10, 000569F.G26, 000009F.G73, 000009F.G74, 000569F.G25, 004837F.G9, 001331F.G5, 002576F.G2, 002013F.G10, 002576F.G3, 001761F.G6, 005197F.G13, 002335F.G14, 000168F.G38, 000694F.G53, 006396F.G3, 002491F.G10, 001838F.G3, 003727F.G16, 001157F.G13, 000413F.G9, 001438F.G25, 002157F.G10, 001814F.G10, 005331F.G4, 004752F.G6, 000849F.G10, 001438F.G24, 001438F.G26, 000679F.G12, 000004F.G129, 004120F.G10, 001814F.G2, 002738F.G9, 000988F.G8, 004393F.G9, 001621F.G23, 001438F.G23, 000500F.G39, 001438F.G27, 001218F.G23, 000988F.G23, 000217F.G3, 000130F.G64, 001621F.G17

The pathway described above is: C4 photosynthetic carbon assimilation cycle, NADP-ME type

Identifier: PWY-241
Synonyms: PCA cycle; C4 photosynthesis
Pathway class: Photosynthesis
Expected taxonomic range: Embryophyta
Evidence in the reference record: computational

Summary (from the reference record of this pathway):
RUBISCO (ribulose bisphosphate carboxylase/oxygenase) has both carboxylase (photosynthetic CO2 fixation) and oxygenase (photorespiration) activity. The carboxylase activity requires high CO2/O2 ratio to fix CO2, whereas the oxygenase activity acts at a decreased CO2/O2 ratio. At the time of RUBISCO's first evolution, atmospheric CO2 concentration was very high and favored carboxylase activity. However, later in evolution, atmospheric O2 began to rise and RUBISCO oxygenase activity increased while carboxylase activity decreased. At current CO2 levels, photorespiration can reduce photosynthesis by more than 40%. C4 plants have evolved to response to lowered CO2 level. The C4 photosynthetic carbon assimilation cycle transports CO2 from mesophyll cells to bundle sheath cells via C4 acids and generates a much higher concentration of CO2 in the bundle sheath cells. The result is a suppression of photorespiration and the maximization of photosynthesis. There are three variations of the C4 photosynthetic carbon assimilation cycle. Here the presented one is the so-called NADP-ME (NADP-malic enzyme) variant, found in major C4 crops such as maize, sorghum, and sugar cane.
